# Protein homeostasis > ubiquitin-proteasome system > 26S proteasome > 19S regulatory particle > non-ATPase components > regulatory component RPN2

Organism: Vanilla planifolia
Source: MapMan bin assignment (PLAZA 5.0)

Genes assigned to this bin (1):
- HPP92_003000

Identifier: 19.2.5.2.2.2
Parent bin: Protein homeostasis > ubiquitin-proteasome system > 26S proteasome > 19S regulatory particle > non-ATPase components
